UMP biosynthesis via de novo pathway in Algorimicrobium echini

Class: Pyrimidine metabolism. Proteins placed by automatic annotation (unreviewed entries).

Sub-pathway: (S)-dihydroorotate from bicarbonate
Step 1 of 3: carbamoyl-phosphate synthase (glutamine-hydrolyzing) (EC 6.3.5.5); glutaminase (EC 3.5.1.2). Genes: carA (SAMN04487989_10863, A0A1I5DJB9)
  hydrogencarbonate + L-glutamine + 2 ATP + H2O = carbamoyl phosphate + L-glutamate + 2 ADP + phosphate + 2 H(+) [RHEA:18633]
  L-glutamine + H2O = L-glutamate + NH4(+) [RHEA:15889]
Step 2 of 3: aspartate carbamoyltransferase (EC 2.1.3.2). Genes: pyrB (SAMN04487989_104247, A0A1I5C7E2)
  carbamoyl phosphate + L-aspartate = N-carbamoyl-L-aspartate + phosphate + H(+) [RHEA:20013]

Sub-pathway: orotate from (S)-dihydroorotate (quinone route)
Step 1 of 1: dihydroorotate dehydrogenase (quinone) (EC 1.3.5.2). Genes: pyrD (SAMN04487989_10357, A0A1I5BDW3)
  (S)-dihydroorotate + a quinone = orotate + a quinol [RHEA:30187]

Sub-pathway: UMP from orotate
Step 1 of 2: orotate phosphoribosyltransferase (EC 2.4.2.10). Genes: pyrE (SAMN04487989_10944, A0A1I5DNR7)
  orotidine 5'-phosphate + diphosphate = orotate + 5-phospho-alpha-D-ribose 1-diphosphate [RHEA:10380]
Step 2 of 2: orotidine-5'-phosphate decarboxylase (EC 4.1.1.23). Genes: pyrF (SAMN04487989_105144, A0A1I5CM25)
  orotidine 5'-phosphate + H(+) = UMP + CO2 [RHEA:11596]
